GMP biosynthesis in Helicobacter aurati

Class: Purine metabolism. Proteins placed by automatic annotation (unreviewed entries).

Other members. Genes: CQA66_06490 (A0A3D8J2E6)
